A KEGG organism pathway
Organism: Roseovarius pelagicus (Prokaryotes > Bacteria > Alphaproteobacteria > Roseovarius)
The steps and any description are KEGG's general ones. This genome's genes are matched to them by orthology.

Reaction sequence 1:
Step 1: Tetrahydrofolate <=> 5,10-Methylenetetrahydrofolate. 5,10-Methylenetetrahydrofolate + Glycine + H2O <=> Tetrahydrofolate + L-Serine (R00945, EC 2.1.2.1). Catalysed by glycine hydroxymethyltransferase: N7U68_01245, N7U68_17835.
Step 2: 5,10-Methylenetetrahydrofolate <=> 5,10-Methenyltetrahydrofolate. 5,10-Methylenetetrahydrofolate + NADP+ <=> 5,10-Methenyltetrahydrofolate + NADPH (R01220, EC 1.5.1.5). Catalysed by methylenetetrahydrofolate dehydrogenase (NADP+) / methenyltetrahydrofolate cyclohydrolase: folD (N7U68_08755).
Step 3: 5,10-Methenyltetrahydrofolate <=> 10-Formyltetrahydrofolate. 5,10-Methenyltetrahydrofolate + H2O <=> 10-Formyltetrahydrofolate + H+ (R01655, EC 3.5.4.9). Catalysed by methylenetetrahydrofolate dehydrogenase (NADP+) / methenyltetrahydrofolate cyclohydrolase: folD.
Step 4: 10-Formyltetrahydrofolate <=> Tetrahydrofolate. Tetrahydrofolate + Formate + ATP <=> ADP + Orthophosphate + 10-Formyltetrahydrofolate (R00943, EC 6.3.4.3). Catalysed by formate--tetrahydrofolate ligase: N7U68_08765.

Further reactions:
- 5-Methyltetrahydrofolate <=> Tetrahydrofolate. 5-Methyltetrahydrofolate + L-Homocysteine <=> Tetrahydrofolate + L-Methionine (R00946, EC 2.1.1.13). Catalysed by 5-methyltetrahydrofolate--homocysteine methyltransferase: bmt (N7U68_01610), N7U68_04375.
- Tetrahydrofolate <=> 5,10-Methylenetetrahydrofolate. [Protein]-S8-aminomethyldihydrolipoyllysine + Tetrahydrofolate <=> Dihydrolipoylprotein + 5,10-Methylenetetrahydrofolate + Ammonia (R04125, EC 2.1.2.10). Catalysed by glycine cleavage system T protein (aminomethyltransferase): N7U68_06530, gcvT (N7U68_15625).
- 5,10-Methylenetetrahydrofolate <=> Dihydrofolate. dUMP + 5,10-Methylenetetrahydrofolate <=> Dihydrofolate + dTMP (R02101, EC 2.1.1.45). Catalysed by thymidylate synthase: N7U68_17805.
- Dihydrofolate <=> Tetrahydrofolate. Tetrahydrofolate + NAD+ <=> Dihydrofolate + NADH + H+ (R00936, EC 1.5.1.3). Catalysed by dihydrofolate reductase: N7U68_17810.
- Dihydrofolate <=> Tetrahydrofolate. Tetrahydrofolate + NADP+ <=> Dihydrofolate + NADPH + H+ (R00939, EC 1.5.1.3). Catalysed by dihydrofolate reductase: N7U68_17810.
- 5,10-Methylenetetrahydrofolate => 5-Methyltetrahydrofolate. 5-Methyltetrahydrofolate + NAD+ <=> 5,10-Methylenetetrahydrofolate + NADH + H+ (R07168, EC 1.5.1.54). Catalysed by methylenetetrahydrofolate reductase (NADH): N7U68_04365, metF (N7U68_16810).
- 5,10-Methenyltetrahydrofolate => Folinic acid. Folinic acid <=> 5,10-Methenyltetrahydrofolate + H2O (R02300, EC 2.1.2.10). Catalysed by glycine cleavage system T protein (aminomethyltransferase): N7U68_06530, gcvT.
- Folinic acid => 5,10-Methenyltetrahydrofolate. ATP + Folinic acid + H+ <=> ADP + Orthophosphate + 5,10-Methenyltetrahydrofolate (R02301, EC 6.3.3.2). Catalysed by 5-formyltetrahydrofolate cyclo-ligase: N7U68_05990, N7U68_19890.
- 5,10-Methenyltetrahydrofolate => Tetrahydrofolate. 5'-Phosphoribosylglycinamide + 5,10-Methenyltetrahydrofolate + H2O <=> 5'-Phosphoribosyl-N-formylglycinamide + Tetrahydrofolate (R04326, EC 2.1.2.2). Catalysed by phosphoribosylglycinamide formyltransferase 1: purN (N7U68_01560).
- 10-Formyltetrahydrofolate => Tetrahydrofolate. L-Methionyl-tRNA + 10-Formyltetrahydrofolate <=> Tetrahydrofolate + N-Formylmethionyl-tRNA (R03940, EC 2.1.2.9). Catalysed by methionyl-tRNA formyltransferase: fmt (N7U68_07670).
- 10-Formyltetrahydrofolate <=> Tetrahydrofolate. 10-Formyltetrahydrofolate + 5'-Phosphoribosylglycinamide <=> Tetrahydrofolate + 5'-Phosphoribosyl-N-formylglycinamide (R04325, EC 2.1.2.2). Catalysed by phosphoribosylglycinamide formyltransferase 1: purN.
- Folate => Tetrahydrofolate. Tetrahydrofolate + 2 NAD+ <=> Folate + 2 NADH + 2 H+ (R00937, EC 1.5.1.3). Catalysed by dihydrofolate reductase: N7U68_17810.
- Folate => Tetrahydrofolate. Tetrahydrofolate + 2 NADP+ <=> Folate + 2 NADPH + 2 H+ (R00940, EC 1.5.1.3). Catalysed by dihydrofolate reductase: N7U68_17810.
- Folate <=> Dihydrofolate. Dihydrofolate + NAD+ <=> Folate + NADH + H+ (R02235, EC 1.5.1.3). Catalysed by dihydrofolate reductase: N7U68_17810.
- Folate <=> Dihydrofolate. Dihydrofolate + NADP+ <=> Folate + NADPH + H+ (R02236, EC 1.5.1.3). Catalysed by dihydrofolate reductase: N7U68_17810.

This pathway is One carbon pool by folate - Roseovarius pelagicus.
KEGG pathway rpel00670
Class: Metabolism > Metabolism of cofactors and vitamins

Modules complete in this genome:
- C1-unit interconversion, prokaryotes (M00140)
- Betaine biosynthesis, choline => betaine (M00555)
- Glycine cleavage system (M00621)
